Organism: Gossypium hirsutum
Source: MapMan bin assignment (PLAZA 5.0)

Subunit beta (6):
Gohir.A06G105400, Gohir.A05G063700, Gohir.D05G066300, Gohir.D13G186400, Gohir.D06G107500, Gohir.A13G178300

Subunit gamma (6):
Gohir.A03G193950 Gohir.A12G028300 Gohir.A13G034800 Gohir.D02G215000 Gohir.D12G027900 Gohir.D13G033200

Subunit delta (6):
Gohir.D01G132400, Gohir.A11G227300, Gohir.D12G046000, Gohir.A01G141326, Gohir.D11G230000, Gohir.A12G047200

Subunit zeta (8):
Gohir.A06G191400 Gohir.A06G198100 Gohir.A08G149300 Gohir.A09G078300 Gohir.D06G199800 Gohir.D06G205500 Gohir.D08G170300 Gohir.D09G078800

MapMan bin: Vesicle trafficking > Golgi-ER retrograde trafficking > Coat protein I (COPI) coatomer machinery > coat protein complex > cargo adaptor F-subcomplex
Identifier: 22.2.1.1.4
Parent bin: Vesicle trafficking > Golgi-ER retrograde trafficking > Coat protein I (COPI) coatomer machinery > coat protein complex
Child terms with annotated genes: Vesicle trafficking > Golgi-ER retrograde trafficking > Coat protein I (COPI) coatomer machinery > coat protein complex > cargo adaptor F-subcomplex > subunit beta (6); Vesicle trafficking > Golgi-ER retrograde trafficking > Coat protein I (COPI) coatomer machinery > coat protein complex > cargo adaptor F-subcomplex > subunit gamma (6); Vesicle trafficking > Golgi-ER retrograde trafficking > Coat protein I (COPI) coatomer machinery > coat protein complex > cargo adaptor F-subcomplex > subunit delta (6); Vesicle trafficking > Golgi-ER retrograde trafficking > Coat protein I (COPI) coatomer machinery > coat protein complex > cargo adaptor F-subcomplex > subunit zeta (8)
